Iron-sulfur cluster biosynthesis in Proteus columbae

Class: Cofactor biosynthesis. Proteins placed by automatic annotation (unreviewed entries).

Member: cysteine desulfurase (EC 2.8.1.7). Genes: iscS (F1325_12960, A0A6I7D635)
  (sulfur carrier)-H + L-cysteine = (sulfur carrier)-SH + L-alanine [RHEA:43892]
